Glutathione metabolism in Leptospira broomii serovar Hurstbridge str. 5399

Class: Sulfur metabolism. Proteins placed by automatic annotation (unreviewed entries).

Member: glutathione gamma-glutamate hydrolase (EC 3.4.19.13); gamma-glutamyltransferase (EC 2.3.2.2). Genes: ggt (LEP1GSC050_1463, T0GE98)
  glutathione + H2O = L-cysteinylglycine + L-glutamate [RHEA:28807]
  an N-terminal (5-L-glutamyl)-[peptide] + an alpha-amino acid = 5-L-glutamyl amino acid + an N-terminal L-alpha-aminoacyl-[peptide] [RHEA:23904]
  an S-substituted glutathione + H2O = an S-substituted L-cysteinylglycine + L-glutamate [RHEA:59468]
